PpGpp biosynthesis in Streptomyces armeniacus

Class: Purine metabolism. Proteins placed by automatic annotation (unreviewed entries).

Sub-pathway: ppGpp from GTP
Step 1 of 2: GTP diphosphokinase (EC 2.7.6.5). Genes: DVA86_06650 (A0A345XL59)
  GTP + ATP = guanosine 3'-diphosphate 5'-triphosphate + AMP [RHEA:22088]
